Organism: Arabidopsis thaliana
Source: MapMan bin assignment (PLAZA 5.0)

Genes assigned to this bin (2):
- EXPB3 (expansin B3)
- EXPB1 (expansin B1)

MapMan bin: Cell wall organisation > cell wall proteins > expansin activities > beta-class expansin
Identifier: 21.4.2.3
Parent bin: Cell wall organisation > cell wall proteins > expansin activities
